EMBL GEMs Polaromonas naphthalenivorans CJ2: 4 hydroxyphenylacetate catabolism
Organism: Polaromonas naphthalenivorans CJ2
4 reactions and 3 genes.
The model file names no subsystems; reactions are grouped by the subsystem or pathway that their identifiers have in BiGG, VMH, KEGG or MetaCyc, so a group may be only a fragment of its pathway.

1. 4 hydroxyphenylacetate 3 monooxygenase FADH2 (4HOXPACMOF), EC 1.14.14.9
   FADH2 + O2 + 4-Hydroxyphenylacetate => FAD + H2O + 3-4-Dihydroxyphenylacetate  (cytosol)

2. 3 4 dihydroxyphenylacetate 2 3 dioxygenase (DHPDO), EC 1.13.11.15
   O2 + 3-4-Dihydroxyphenylacetate => H+ + 2-Hydroxy-5-carboxymethylmuconate-Semialdehyde  (cytosol)

3. 5 carboxymethyl 2 hydroxymuconate delta isomerase (CMHMI), EC 5.3.3.10
   5-Carboxymethyl-2-hydroxymuconate => 5-Carboxy-2-oxohept-3-enedioate  (cytosol)
   Genes: WP_011802097.1

4. 5 carboxy 2 oxohept 3 enedioate decarboxylation (OPTCCL)
   H+ + 5-Carboxy-2-oxohept-3-enedioate => CO2 + 2-Hydroxyhepta-2-4-dienedioate  (cytosol)
   Genes: WP_011800037.1 or WP_011802195.1

Genes: WP_011802097.1, WP_011800037.1, WP_011802195.1